Pathway: C5-Branched dibasic acid metabolism - Marinitoga piezophila
KEGG pathway mpz00660
Organism: Marinitoga piezophila (Prokaryotes > Bacteria > Thermotogota > Marinitoga)
Projected from a reference pathway through KEGG orthologs, so not all of it need apply to this organism.
Class: Metabolism > Carbohydrate metabolism

Reactions:
(R)-2-Methylmalate <=> 2-Methylmaleate. (R)-2-Methylmalate <=> 2-Methylmaleate + H2O (R03896, EC 4.2.1.35). Catalysed by 3-isopropylmalate/(R)-2-methylmalate dehydratase large subunit: Marpi_1976; 3-isopropylmalate/(R)-2-methylmalate dehydratase small subunit: Marpi_1975.
2-Methylmaleate <=> D-erythro-3-Methylmalate. 2-Methylmaleate + H2O <=> D-erythro-3-Methylmalate (R03898, EC 4.2.1.35). Catalysed by 3-isopropylmalate/(R)-2-methylmalate dehydratase large subunit: Marpi_1976; 3-isopropylmalate/(R)-2-methylmalate dehydratase small subunit: Marpi_1975.
Itaconate <=> Itaconyl-CoA. ATP + Itaconate + CoA <=> ADP + Orthophosphate + Itaconyl-CoA (R02404, EC 6.2.1.5). Catalysed by succinyl-CoA synthetase alpha subunit: Marpi_1070; succinyl-CoA synthetase beta subunit: Marpi_1069.
